Pathway: Cysteine and methionine metabolism - Mycoplasmopsis cynos
KEGG pathway mcy00270
Organism: Mycoplasmopsis cynos (Prokaryotes > Bacteria > Mycoplasmatota > Mycoplasmopsis)
Projected from a reference pathway through KEGG orthologs, so not all of it need apply to this organism.
Class: Metabolism > Amino acid metabolism

Methionine degradation (module M00035, partly present)
1. L-Methionine => S-Adenosyl-L-methionine. Orthophosphate + Diphosphate + S-Adenosyl-L-methionine <=> ATP + L-Methionine + H2O (R00177, EC 2.5.1.6). Catalysed by S-adenosylmethionine synthetase: MCYN0739 (MCYN_0739).
2. S-Adenosyl-L-methionine => S-Adenosyl-L-homocysteine. S-Adenosyl-L-methionine + DNA cytosine <=> S-Adenosyl-L-homocysteine + 5-Methylcytosine in DNA (R04858, EC 2.1.1.37). Catalysed by DNA (cytosine-5)-methyltransferase 1: MCYN0141 (MCYN_0141), MCYN0305 (MCYN_0305).
3. S-Adenosyl-L-homocysteine => L-Homocysteine. Reaction R00192. No gene is listed for this step.
4. L-Serine + L-Homocysteine => L-Cystathionine. Reaction R01290. No gene is listed for this step.
